Organism: Escherichia coli 55989. Proteins placed by automatic annotation (unreviewed entries).

Member: UDP-N-acetylmuramate L-alanyl-gamma-D-glutamyl-meso-2,6-diaminoheptanedioate ligase (EC 6.3.2.45). Genes: mpl (EC55989_4791, B7LCU3)
  UDP-N-acetyl-alpha-D-muramate + L-alanyl-gamma-D-glutamyl-meso-2,6-diaminopimelate + ATP = UDP-N-acetyl-alpha-D-muramoyl-L-alanyl-gamma-D-glutamyl-meso-2,6-diaminopimelate + ADP + phosphate + H(+) [RHEA:29563]

Pathway: peptidoglycan recycling (cell wall biogenesis) in Escherichia coli 55989.
